Lipid IV(A) biosynthesis in Cetobacterium somerae ATCC BAA-474

Class: Glycolipid biosynthesis. Proteins placed by automatic annotation (unreviewed entries).

Sub-pathway: lipid IV(A) from (3R)-3-hydroxytetradecanoyl-[acyl-carrier-protein] and UDP-N-acetyl-alpha-D-glucosamine
Step 1 of 6: acyl-[acyl-carrier-protein]--UDP-N-acetylglucosamine O-acyltransferase (EC 2.3.1.129). Genes: lpxA (HMPREF0202_00361, U7VDT4)
  a (3R)-hydroxyacyl-[ACP] + UDP-N-acetyl-alpha-D-glucosamine = a UDP-3-O-[(3R)-3-hydroxyacyl]-N-acetyl-alpha-D-glucosamine + holo-[ACP] [RHEA:67812]
Step 2 of 6: UDP-3-O-acyl-N-acetylglucosamine deacetylase (EC 3.5.1.108). Genes: lpxC (HMPREF0202_00359, U7VFW4)
  a UDP-3-O-[(3R)-3-hydroxyacyl]-N-acetyl-alpha-D-glucosamine + H2O = a UDP-3-O-[(3R)-3-hydroxyacyl]-alpha-D-glucosamine + acetate [RHEA:67816]
Step 6 of 6: tetraacyldisaccharide 4'-kinase (EC 2.7.1.130). Genes: lpxK (HMPREF0202_00368, U7VDB6)
  a lipid A disaccharide + ATP = a lipid IVA + ADP + H(+) [RHEA:67840]
